Biotin biosynthesis in Snodgrassella alvi wkB2

Genome GCF_000600005.1 (Betaproteobacteria); 4 of 8 orthologous groups present.

- UbiE, Ubiquinone/menaquinone biosynthesis C-methylase UbiE/MenG (COG2226): SALWKB2_RS05290 (WP_025330638.1, 232 aa), SALWKB2_RS06615 (WP_025330891.1, 198 aa), SALWKB2_RS06785 (WP_025330921.1, 245 aa)
- BioA, Adenosylmethionine-8-amino-7-oxononanoate aminotransferase (COG0161; EC 2.6.1.62): SALWKB2_RS05295 (WP_025330639.1, 462 aa)
  (8S)-8-amino-7-oxononanoate + S-adenosyl-L-methionine = S-adenosyl-4-methylsulfanyl-2-oxobutanoate + (7R,8S)-7,8-diammoniononanoate
- BioB, Biotin synthase (COG0502; EC 2.8.1.6): SALWKB2_RS05730 (WP_025330724.1, 349 aa)
  (4R,5S)-dethiobiotin + (sulfur carrier)-SH + 2 reduced [2Fe-2S]-[ferredoxin] + 2 S-adenosyl-L-methionine = (sulfur carrier)-H + biotin + 2 5'-deoxyadenosine + 2 L-methionine + 2 oxidized [2Fe-2S]-[ferredoxin]
- BirA2, Biotin-protein ligase (COG0340; EC 6.3.4.15): SALWKB2_RS11185 (WP_025331763.1, 575 aa)
  biotin + L-lysyl-[protein] + ATP = N(6)-biotinyl-L-lysyl-[protein] + AMP + diphosphate + H(+)
Not found in this genome: CypX (COG2124), BioW (COG1424), BioF (COG0156), BioD (COG0132)
